# Starch and sucrose metabolism - Cavenderia fasciculata (cellular slime mold)
KEGG pathway dfa00500
Organism: Cavenderia fasciculata (cellular slime mold) (Eukaryotes > Protists > Amoebozoa > Dictyostelia)
Projected from a reference pathway through KEGG orthologs, so not all of it need apply to this organism.
Class: Metabolism > Carbohydrate metabolism

Glycogen degradation, glycogen => glucose-6P (module M00855, complete in this genome):
Step 1: Starch => D-Glucose 1-phosphate. Starch + Orthophosphate <=> Amylose + D-Glucose 1-phosphate (R02111, EC 2.4.1.1). Catalysed by glycogen phosphorylase: glpV (DFA_09144), glpD (DFA_02214); 4-alpha-glucanotransferase: DFA_01299; glycogen debranching enzyme: agl (DFA_01273).
Step 2: D-Glucose 1-phosphate <=> D-Glucose 6-phosphate (R08639, EC 5.4.2.2). Catalysed by phosphoglucomutase: pgmB (DFA_03821), pgmA (DFA_05075).

Glycogen biosynthesis, glucose-1P => glycogen/starch (module M00854, partly present):
Step 1: D-Glucose 1-phosphate => UDP-glucose. UTP + D-Glucose 1-phosphate <=> Diphosphate + UDP-glucose (R00289, EC 2.7.7.9). Catalysed by UTP--glucose-1-phosphate uridylyltransferase: uppA (DFA_02452), ugpB (DFA_07067).
Step 2: UDP-glucose => Amylose. UDP-glucose + Amylose <=> UDP + Amylose (R00292, EC 2.4.1.11). Catalysed by glycogen synthase: glcS (DFA_00663).
Step 3: From the substrate of step 1: D-Glucose 1-phosphate => ADP-glucose. Reaction R00948. No gene is listed for this step.
Step 4: ADP-glucose => Amylose. Reaction R02421. No gene is listed for this step.
Step 5: Amylose <=> Starch (R02110, EC 2.4.1.18). Catalysed by 1,4-alpha-glucan branching enzyme: glgB (DFA_02995).

Further reactions:
* D-Glucose => D-Glucose 6-phosphate. ATP + D-Glucose <=> ADP + D-Glucose 6-phosphate (R00299, EC 2.7.1.2). Catalysed by glucokinase: DFA_01476.
* alpha,alpha-Trehalose => D-Glucose. alpha,alpha-Trehalose + H2O <=> 2 D-Glucose (R00010, EC 3.2.1.28). Catalysed by alpha,alpha-trehalase: DFA_08929.
* D-Glucose 6-phosphate <=> D-Fructose 6-phosphate (R00771, EC 5.3.1.9). Catalysed by glucose-6-phosphate isomerase: gpi (DFA_02894).
* UDP-glucose + D-Glucose 6-phosphate => alpha,alpha'-Trehalose 6-phosphate. UDP-glucose + alpha-D-Glucose 6-phosphate <=> UDP + alpha,alpha'-Trehalose 6-phosphate (R02737, EC 2.4.1.15). Catalysed by trehalose 6-phosphate synthase/phosphatase: tpsA (DFA_03630), tpsB (DFA_03039), DFA_05635.
* alpha,alpha'-Trehalose 6-phosphate => alpha,alpha-Trehalose. alpha,alpha'-Trehalose 6-phosphate + H2O <=> alpha,alpha-Trehalose + Orthophosphate (R02778, EC 3.1.3.12). Catalysed by trehalose 6-phosphate synthase/phosphatase: tpsA, tpsB, DFA_05635.
* Cellulose => Cellobiose. Cellulose + H2O <=> Cellulose + Cellobiose (R02886, EC 3.2.1.91). Catalysed by cellulose 1,4-beta-cellobiosidase: DFA_10346, DFA_00275.
* Cellobiose => D-Glucose. Cellobiose + H2O <=> 2 D-Glucose (R00306, EC 3.2.1.21). Catalysed by beta-glucosidase: gluA (DFA_08758).
* Cellulose => Cellodextrin. Cellulose + H2O <=> Cellulose + Cellodextrin (R11307, EC 3.2.1.4). Catalysed by endoglucanase: celA (DFA_07550), DFA_09374, DFA_04785, DFA_04566, DFA_09841, DFA_04938, DFA_04569, DFA_06105.
* Cellodextrin => Cellobiose + D-Glucose. Cellodextrin + (n-2) H2O <=> (n-2) D-Glucose + Cellobiose (R02887, EC 3.2.1.21). Catalysed by beta-glucosidase: gluA.
* Cellodextrin <=> Cellobiose (R11308, EC 3.2.1.4, 3.2.1.91). Catalysed by endoglucanase: celA, DFA_09374, DFA_04785, DFA_04566, DFA_09841, DFA_04938, DFA_04569, DFA_06105; cellulose 1,4-beta-cellobiosidase: DFA_10346, DFA_00275.
* ADP-glucose => D-Glucose 1-phosphate. ADP-glucose + H2O <=> AMP + D-Glucose 1-phosphate (R00951, EC 3.6.1.21). Catalysed by ADP-sugar diphosphatase: DFA_06098.
* Starch <=> Dextrin + Maltose (R02112, EC 3.2.1.1, 3.2.1.2). Catalysed by alpha-amylase: amyA (DFA_10059); beta-amylase: DFA_03928.
* Maltose => D-Glucose. Maltose + H2O <=> 2 D-Glucose (R00028, EC 3.2.1.20). Catalysed by lysosomal alpha-glucosidase: DFA_08363, gaa (DFA_12194).
* Maltose => D-Glucose + Amylose. Amylose + n D-Glucose <=> n Maltose (R05196, EC 2.4.1.25). Catalysed by 4-alpha-glucanotransferase: DFA_01299.
* Maltodextrin => Maltose. Maltodextrin + H2O <=> Maltose (R11262, EC 3.2.1.1, 3.2.1.2). Catalysed by alpha-amylase: amyA; beta-amylase: DFA_03928.
* Sucrose => D-Glucose + D-Fructose. Sucrose + H2O <=> D-Fructose + D-Glucose (R00801, EC 3.2.1.20). Catalysed by lysosomal alpha-glucosidase: DFA_08363, gaa.
* D-Fructose => D-Fructose 6-phosphate. ATP + D-Fructose <=> ADP + D-Fructose 6-phosphate (R00760, EC 2.7.1.4). Catalysed by fructokinase: DFA_05366.
* beta-D-Glucoside => D-Glucose. beta-D-Glucoside + H2O <=> D-Glucose + ROH (R03527, EC 3.2.1.21). Catalysed by beta-glucosidase: gluA.

Modules complete in this genome:
* Glycogen degradation, glycogen => glucose-6P (M00855)
